Pathway: Virion - Herpesvirus - Luidia clathrata (European starfish)
KEGG pathway arun03266
Organism: Luidia clathrata (European starfish) (Eukaryotes > Animals > other Deuterostomes > Echinoderms)
Genes are placed on KEGG's reference pathway by orthology. The organism may not use every step.
Class: Genetic Information Processing > Information processing in viruses

Genes
117299995: integrin beta-PS-like [K06493]
117300026: integrin beta-1-B-like [K06493]
117294527: insulin-degrading enzyme-like [K01408; EC 3.4.24.56]
117296387: cation-independent mannose-6-phosphate receptor-like [K06564]
